L-lysine degradation via saccharopine pathway in Melaminivora suipulveris

Class: Amino-acid degradation. Proteins placed by automatic annotation (unreviewed entries).

Sub-pathway: glutaryl-CoA from L-lysine
Step 6 of 6: dihydrolipoyllysine-residue succinyltransferase (EC 2.3.1.61). Genes: C6568_00195 (A0A2R3Q7V3)
  N(6)-[(R)-dihydrolipoyl]-L-lysyl-[protein] + succinyl-CoA = N(6)-[(R)-S(8)-succinyldihydrolipoyl]-L-lysyl-[protein] + CoA [RHEA:15213]
